# Folate transport and metabolism - Vibrio owensii
KEGG pathway vow04981
Organism: Vibrio owensii (Prokaryotes > Bacteria > other Gammaproteobacteria > Vibrio)
Derived from the reference map by orthology, which does not show that the pathway is active here.
Class: Organismal Systems > Digestive system

[Genes]
- A9237_10890: 5-formyltetrahydrofolate cyclo-ligase [K01934; EC 6.3.3.2]
- A9237_06565: diacylglycerol kinase [K00287; EC 1.5.1.3]
- glyA (A9237_04830): serine hydroxymethyltransferase [K00600; EC 2.1.2.1]
- glyA (A9237_20590): serine hydroxymethyltransferase [K00600; EC 2.1.2.1]
- A9237_05770: thymidylate synthase [K00560; EC 2.1.1.45]
- A9237_10165: methionine synthase [K00548; EC 2.1.1.13]
